Organism: Microvirga vignae. Proteins placed by automatic annotation (unreviewed entries).

Sub-pathway: L-valine from pyruvate
Step 1 of 4: acetolactate synthase (EC 2.2.1.6). Genes: AA309_09255 (A0A0H1RE61), AA309_09245 (A0A0H1RE73)
  2 pyruvate + H(+) = (2S)-2-acetolactate + CO2 [RHEA:25249]
Step 2 of 4: ketol-acid reductoisomerase (NADP(+)) (EC 1.1.1.86); ketol-acid reductoisomerase [NAD(P)(+)] (EC 1.1.1.383). Genes: ilvC (AA309_09235, A0A0H1RF40)
  (2R)-2,3-dihydroxy-3-methylbutanoate + NADP(+) = (2S)-2-acetolactate + NADPH + H(+) [RHEA:22068]
  (2R,3R)-2,3-dihydroxy-3-methylpentanoate + NADP(+) = (S)-2-ethyl-2-hydroxy-3-oxobutanoate + NADPH + H(+) [RHEA:13493]
Step 3 of 4: dihydroxy-acid dehydratase (EC 4.2.1.9). Genes: ilvD (AA309_02470, A0A0H1RHA0)
  (2R,3R)-2,3-dihydroxy-3-methylpentanoate = (S)-3-methyl-2-oxopentanoate + H2O [RHEA:27694]
  (2R)-2,3-dihydroxy-3-methylbutanoate = 3-methyl-2-oxobutanoate + H2O [RHEA:24809]
Step 4 of 4: branched-chain-amino-acid transaminase (EC 2.6.1.42). Genes: ilvE (AA309_06785, A0A0H1RM49)
  L-valine + 2-oxoglutarate = 3-methyl-2-oxobutanoate + L-glutamate [RHEA:24813]
  L-leucine + 2-oxoglutarate = 4-methyl-2-oxopentanoate + L-glutamate [RHEA:18321]
  L-isoleucine + 2-oxoglutarate = (S)-3-methyl-2-oxopentanoate + L-glutamate [RHEA:24801]

Pathway: L-valine biosynthesis (amino-acid biosynthesis) in Microvirga vignae.
